Organism: Physcomitrium patens
Source: MapMan bin assignment (MapMan store resource 542)

Genes assigned to this bin (1):
- pp3c25_6490v3.1

MapMan bin: Protein biosynthesis > organelle machinery > mitochondrial ribosome biogenesis > large ribosomal subunit proteome > component uL15m
Identifier: 17.6.1.2.13
Parent bin: Protein biosynthesis > organelle machinery > mitochondrial ribosome biogenesis > large ribosomal subunit proteome
